[NiFe] hydrogenase maturation in Sulfurospirillum halorespirans DSM 13726

Class: Protein modification. Proteins placed by automatic annotation (unreviewed entries).

Member. Genes: SHALO_1405 (A0A1D7TJL3)
  C-terminal L-cysteinyl-[HypE protein] + carbamoyl phosphate + ATP + H2O = C-terminal S-carboxamide-L-cysteinyl-[HypE protein] + AMP + phosphate + diphosphate + H(+) [RHEA:55636]
